Glycerol degradation I

Organism: Capsicum annuum
Source: Plant Reactome R-CAN-1119321; GO: glycerol catabolic process (GO:0019563)

Inferred computationally, by protein orthology, from the curated rice pathway; names of forms and residue numbers follow that pathway's proteins.

Part of: Carbohydrate metabolism

Steps in order:

Reaction 1: Glycerol kinase
Reaction: ATP + Glycerol → ADP + G3P
Takes place in: cytosol
Catalysed by: glycerol kinase, glycerol kinase activity (EC 2.7.1.30)
Where:
  G3P = sn-glycerol 3-phosphate(2-)
  glycerol kinase = any of LOC107862040, T459_18711
Followed by: step 2

Reaction 2: Glycerol-3-phosphate dehydrogenase
Reaction: G3P + ubiquinone → DHAP + ubiquinol
Takes place in: cytosol
Catalysed by: T459_33309, glycerol-3-phosphate dehydrogenase (quinone) activity (EC 1.1.5.3)
Where:
  ubiquinone = ubiquinones
  DHAP = glycerone phosphate(2-)

Participating genes (3): LOC107862040, T459_18711, T459_33309